Subunit: USP22
Organism: Homo sapiens

Predicted complexes listed under this subunit:
NT5E, USP22, USP3 [hu.MAP2]
ATXN7L3B, ATXN7L1, USP22 [hu.MAP3]
ATXN7, ATXN7L3, ATXN7L2, USP22 [hu.MAP]
ATXN7L2, ATXN7L3B, ATXN7L1, USP22 [hu.MAP3]
USP27X, ATXN7, ATXN7L3, ATXN7L1, USP22 [hu.MAP2]
USP27X, ATXN7L3, ATXN7L2, ATXN7L1, USP22 [hu.MAP2]
USP27X, ATXN7, ATXN7L3, ATXN7L2, ATXN7L1, USP22 [hu.MAP]
TAF5L, ATXN7L3, TADA2B, SUPT20H, ENY2, ATXN7L1, USP22 [hu.MAP3]
NT5E, RHOG, MICA, SLC20A1, ADIPOR1, PHF7, USP22, FLVCR1, USP3 [hu.MAP2]
USP27X, ATXN7L3, ATXN7L2, USP51, ATXN7L3B, ENY2, ATXN7L1, USP22 [hu.MAP3]
USP27X, ATXN7, TSFM, ATXN7L3, ATXN7L2, ENY2, ATXN7L1, USP22, PCDHB15 [hu.MAP2]